A KEGG organism pathway
Organism: Fluviibacter phosphoraccumulans (Prokaryotes > Bacteria > Betaproteobacteria > Fluviibacter)
The steps and any description are KEGG's general ones. This genome's genes are matched to them by orthology.
Only part of this genome's gene assignments is listed here.

[Reactions]
- Malonyl-CoA + Acyl-carrier protein => Malonyl-[acyl-carrier protein]. Malonyl-CoA + Acyl-carrier protein <=> CoA + Malonyl-[acyl-carrier protein] (R01626, EC 2.3.1.39). Catalysed by [acyl-carrier-protein] S-malonyltransferase: fabD (SHINM1_009710).
- Apo-[acyl-carrier protein] => Acyl-carrier protein. CoA + Apo-[acyl-carrier protein] <=> Adenosine 3',5'-bisphosphate + Acyl-carrier protein (R01625, EC 2.7.8.7). Catalysed by holo-[acyl-carrier protein] synthase: acpS (SHINM1_009870).

The pathway described above: Mycolic acid biosynthesis - Fluviibacter phosphoraccumulans
KEGG pathway fpho00074
Class: Metabolism > Lipid metabolism
